Glycerophospholipid metabolism in Allostella humosa

Class: Membrane lipid metabolism. Proteins placed by automatic annotation (unreviewed entries).

Member: glycerol-3-phosphate dehydrogenase [NAD(P)(+)] (EC 1.1.1.94); glycerol-3-phosphate dehydrogenase (NAD(+)) (EC 1.1.1.8). Genes: gpsA (EDC65_1763, A0A3N1M9R0)
  sn-glycerol 3-phosphate + NAD(+) = dihydroxyacetone phosphate + NADH + H(+) [RHEA:11092]
  sn-glycerol 3-phosphate + NADP(+) = dihydroxyacetone phosphate + NADPH + H(+) [RHEA:11096]
